Organism: Erpetoichthys calabaricus. Proteins placed by automatic annotation (unreviewed entries).

Sub-pathway: AMP from IMP
Step 1 of 2: adenylosuccinate synthase (EC 6.3.4.4). Genes: LOC114657895 (A0A8C4SEA4), ADSS2 (A0A8C4SPU6)
  IMP + L-aspartate + GTP = N(6)-(1,2-dicarboxyethyl)-AMP + GDP + phosphate + 2 H(+) [RHEA:15753]
Step 2 of 2: adenylosuccinate lyase (EC 4.3.2.2). Genes: ADSL (A0A8C4STH7)
  N(6)-(1,2-dicarboxyethyl)-AMP = fumarate + AMP [RHEA:16853]
  (2S)-2-[5-amino-1-(5-phospho-beta-D-ribosyl)imidazole-4-carboxamido]succinate = 5-amino-1-(5-phospho-beta-D-ribosyl)imidazole-4-carboxamide + fumarate [RHEA:23920]
Step 2 of 2: adenylosuccinate lyase (EC 4.3.2.2). Genes: ADSL (A0A8C4STN4)
  (2S)-2-[5-amino-1-(5-phospho-beta-D-ribosyl)imidazole-4-carboxamido]succinate = 5-amino-1-(5-phospho-beta-D-ribosyl)imidazole-4-carboxamide + fumarate [RHEA:23920]
  N(6)-(1,2-dicarboxyethyl)-AMP = fumarate + AMP [RHEA:16853]

Pathway: AMP biosynthesis via de novo pathway (purine metabolism) in Erpetoichthys calabaricus.
